# Streptomycin biosynthesis - Microbispora hainanensis
KEGG pathway mhai00521
Organism: Microbispora hainanensis (Prokaryotes > Bacteria > Actinomycetota > Microbispora)
The steps and any description are KEGG's general ones. This genome's genes are matched to them by orthology.
Class: Metabolism > Biosynthesis of other secondary metabolites

dTDP-L-Rha biosynthesis, Glc-1P => dTDP-L-Rha (module M00793, complete in this genome)
1. D-Glucose 1-phosphate => dTDP-glucose. dTTP + D-Glucose 1-phosphate <=> Diphosphate + dTDP-glucose (R02328, EC 2.7.7.24). Catalysed by glucose-1-phosphate thymidylyltransferase: OHB01_14030.
2. dTDP-glucose => dTDP-4-oxo-6-deoxy-D-glucose. dTDP-glucose <=> dTDP-4-oxo-6-deoxy-D-glucose + H2O (R06513, EC 4.2.1.46). Catalysed by dTDP-glucose 4,6-dehydratase: OHB01_01245, rfbB (OHB01_14035).
3. dTDP-4-oxo-6-deoxy-D-glucose <=> dTDP-4-dehydro-beta-L-rhamnose (R06514, EC 5.1.3.13). Catalysed by dTDP-4-dehydrorhamnose 3,5-epimerase: rfbC (OHB01_14095).
4. dTDP-4-dehydro-beta-L-rhamnose => dTDP-L-rhamnose. dTDP-L-rhamnose + NADP+ <=> dTDP-4-dehydro-beta-L-rhamnose + NADPH + H+ (R02777, EC 1.1.1.133). Catalysed by dTDP-4-dehydrorhamnose reductase: rfbD (OHB01_14040), OHB01_15000.

Further reactions
  Streptomycin => Streptomycin 6-phosphate. ATP + Streptomycin <=> ADP + Streptomycin 6-phosphate (R02225, EC 2.7.1.72). Catalysed by streptomycin 6-kinase: OHB01_28220.
  D-Glucose 6-phosphate <=> 1D-myo-Inositol 3-phosphate (R07324, EC 5.5.1.4). Catalysed by myo-inositol-1-phosphate synthase: OHB01_09825, OHB01_32435, OHB01_37725.
  1D-myo-Inositol 3-phosphate => myo-Inositol. 1D-myo-Inositol 3-phosphate + H2O <=> myo-Inositol + Orthophosphate (R01187, EC 3.1.3.25). Catalysed by myo-inositol-1(or 4)-monophosphatase: OHB01_00975, OHB01_15550, OHB01_24895, OHB01_38060.
  D-Glucose => D-Glucose 6-phosphate. ATP + D-Glucose <=> ADP + D-Glucose 6-phosphate (R00299, EC 2.7.1.2). Catalysed by glucokinase: OHB01_32975; glucokinase: OHB01_05040, OHB01_14750, OHB01_23610, OHB01_30685, OHB01_38810.

Modules complete in this genome
  dTDP-L-Rha biosynthesis, Glc-1P => dTDP-L-Rha (M00793)
